Organism: Arabidopsis thaliana
Source: MapMan bin assignment (MapMan store resource 532)

Genes assigned to this bin (35):
AT1G62010, AT5G23930, AT5G45113, AT1G56380, AT1G61990, AT2G34620, AT1G21150, SHOT1, AT1G79220, EMB3114, AT1G74120, AT5G55580, AT2G44020, BSM, EMB2219, PTAC15, AT1G61970, AT4G09620, pde191, AT1G62110, AT1G78930, AT1G61980, AT1G62120, AT5G64950, EMB93,
AT3G46950, AT1G61960, AT5G06810, AT1G62085, AT5G07900, MDA1, AT3G18870, AT5G06811, AT1G62150, AT4G19650

MapMan bin: RNA biosynthesis > organelle machinery > transcriptional regulation > transcription factor (mTERF)
Identifier: 15.6.2.2
Parent bin: RNA biosynthesis > organelle machinery > transcriptional regulation
